Glycogen biosynthesis in Neopipo cinnamomea

Class: Glycan biosynthesis. Proteins placed by automatic annotation (unreviewed entries).

Member: glycogen(starch) synthase (EC 2.4.1.11). Genes: Gys2 (NEOCIN_R13479, A0A7K4QF66)
  [(1->4)-alpha-D-glucosyl](n) + UDP-alpha-D-glucose = [(1->4)-alpha-D-glucosyl](n+1) + UDP + H(+) [RHEA:18549]
Member: UTP--glucose-1-phosphate uridylyltransferase (EC 2.7.7.9). Genes: Ugp2 (NEOCIN_R07569, A0A7K4QJ46)
  alpha-D-glucose 1-phosphate + UTP + H(+) = UDP-alpha-D-glucose + diphosphate [RHEA:19889]
